# Neuroactive ligand-receptor interaction - Triplophysa dalaica (part 2 of 2)
KEGG pathway tdw04080
Organism: Triplophysa dalaica (Eukaryotes > Animals > Fishes > Cypriniformes)
The steps and any description are KEGG's general ones. This genome's genes are matched to them by orthology.

Genes
* 130409699: growth hormone secretagogue receptor type 1-like [K04284]
* ghsrb (130413095): growth hormone secretagogue receptor type 1 [K04284]
* ghsra (130417860): growth hormone secretagogue receptor a [K04284]
* mtnr1aa (130407521): melatonin receptor type 1A-A [K04285]
* mtnr1c (130419359): melatonin receptor type 1C isoform X1 [K04285]
* mtnr1al (130438057): melatonin receptor type 1A-like [K04285]
* mtnr1ab (130438461): melatonin receptor type 1A-A [K04285]
* mtnr1bb (130411797): melatonin receptor type 1B-B [K04286]
* mtnr1ba (130428813): melatonin receptor type 1B-A [K04286]
* s1pr1 (130430794): sphingosine 1-phosphate receptor 1 [K04288]
* lpar1 (130412179): lysophosphatidic acid receptor 1 [K04289]
* 130407779: sphingosine 1-phosphate receptor 3 [K04290]
* s1pr3a (130430080): sphingosine 1-phosphate receptor 3a [K04290]
* lpar2a (130426389): lysophosphatidic acid receptor 2a [K04291]
* lpar2b (130437795): lysophosphatidic acid receptor 2b isoform X1 [K04291]
* s1pr2 (130426087): sphingosine 1-phosphate receptor 2 [K04292]
* s1pr4 (130430585): sphingosine 1-phosphate receptor 4 [K04293]
* lpar3 (130429338): lysophosphatidic acid receptor 3 [K04294]
* s1pr5b (130425208): sphingosine 1-phosphate receptor 5b [K04295]
* s1pr5a (130426709): sphingosine 1-phosphate receptor 5a [K04295]
* si:dkey-148a17.6 (130424271): leukotriene B4 receptor 1 [K04296]
* si:dkey-148a17.5 (130426216): leukotriene B4 receptor 1 [K04296]
* ltb4r (130428684): leukotriene B4 receptor 1 [K04296]
* ltb4r2b (130418014): leukotriene B4 receptor 2b [K04297]
* ltb4r2a (130424402): leukotriene B4 receptor 2a [K04297]
* 130428282: P2Y purinoceptor 14-like [K04299]
* 130429006: P2Y purinoceptor 14-like [K04299]
* 130429032: P2Y purinoceptor 14-like [K04299]
* 130429039: P2Y purinoceptor 14-like [K04299]
* 130429085: P2Y purinoceptor 14-like [K04299]
* rxfp1 (130437939): relaxin receptor 1 [K04306]
* rxfp2a (130412222): relaxin receptor 2a isoform X1 [K04307]
* rxfp2l (130419852): relaxin receptor 1 isoform X1 [K04307]
* rxfp2b (130428263): relaxin receptor 2b [K04307]
* prlhr2b (130412255): prolactin releasing hormone receptor 2b isoform X1 [K04314]
* si:dkey-202l22.3 (130429086): 7 transmembrane receptor domain-containing protein [K04314]
* prlh2r (130437280): prolactin releasing hormone 2 receptor [K04314]
* prlhr2a (130439764): prolactin releasing hormone receptor 2a [K04314]
* mchr1b (130426696): melanin-concentrating hormone receptor 1 [K04320]
* cysltr3 (130424802): cysteinyl leukotriene receptor 2 [K04322]
* cysltr1 (130438208): cysteinyl leukotriene receptor 1 [K04322]
* cysltr2a (130407656): cysteinyl leukotriene receptor 2 [K04323]
* cysltr2b (130429016): cysteinyl leukotriene receptor 2 isoform X1 [K04323]
* calcr (130415524): calcitonin gene-related peptide type 1 receptor [K04576]
* calcrl2 (130408902): calcitonin gene-related peptide type 1 receptor [K04577]
* calcrlb (130425136): calcitonin gene-related peptide type 1 receptor [K04577]
* calcrla (130427345): calcitonin gene-related peptide type 1 receptor [K04577]
* crhr1 (130426419): corticotropin-releasing factor receptor 1 [K04578]
* crhr2 (130417469): corticotropin-releasing factor receptor 2 [K04579]
* gipr (130429010): gastric inhibitory polypeptide receptor [K04580]
* 130439278: glucagon-like peptide 2 receptor [K04582]
* gcgrb (130407578): glucagon receptor isoform X1 [K04583]
* gcgra (130426495): glucagon receptor isoform X1 [K04583]
* ghrhrl (130409258): growth hormone releasing hormone receptor, like [K04584]
* pth1r (130417463): parathyroid hormone/parathyroid hormone-related peptide receptor [K04585]
* pth3r (130439148): parathyroid hormone 3 receptor [K04585]
* pth2ra (130427463): parathyroid hormone 2 receptor a [K04586]
* pth2rb (130430158): LOW QUALITY PROTEIN: parathyroid hormone 2 receptor [K04586]
* adcyap1r1a (130417353): adenylate cyclase activating polypeptide 1a (pituitary) receptor type I isoform X1 [K04587]
* adcyap1r1b (130424938): pituitary adenylate cyclase-activating polypeptide type I receptor [K04587]
* sctr (130427802): secretin receptor [K04588]
* vipr1b (130413204): vasoactive intestinal polypeptide receptor 1b [K04589]
* vipr1a (130417662): vasoactive intestinal polypeptide receptor [K04589]
* ghrhra (130417768): growth hormone releasing hormone receptor a [K04589]
* ghrhrb (130424238): pituitary adenylate cyclase-activating polypeptide type I receptor [K04589]
* vipr2 (130413218): vasoactive intestinal polypeptide receptor 2 [K04590]
* grm1a (130434782): metabotropic glutamate receptor 1 isoform X1 [K04603]
* grm1b (130437073): metabotropic glutamate receptor 1b isoform X1 [K04603]
* grm5a (130411869): glutamate receptor, metabotropic 5a [K04604]
* grm5b (130428406): metabotropic glutamate receptor 5b [K04604]
* grm2b (130410345): glutamate receptor, metabotropic 2b isoform X1 [K04605]
* grm2a (130425177): glutamate receptor, metabotropic 2a [K04605]
* grm3 (130435681): LOW QUALITY PROTEIN: metabotropic glutamate receptor 3 [K04606]
* grm4 (130424842): metabotropic glutamate receptor 4 [K04607]
* grm6b (130410228): glutamate receptor, metabotropic 6b [K04608]
* grm6a (130440039): glutamate receptor, metabotropic 6a isoform X1 [K04608]
* grm7 (130429801): LOW QUALITY PROTEIN: metabotropic glutamate receptor 7 [K04609]
* grm8b (130414123): glutamate receptor, metabotropic 8b isoform X1 [K04610]
* grm8a (130421200): glutamate receptor, metabotropic 8a isoform X1 [K04610]
* gabbr1b (130415448): gamma-aminobutyric acid type B receptor subunit 1 [K04615]
* gabbr1a (130428873): gamma-aminobutyric acid type B receptor subunit 1 [K04615]
* 130432340: gamma-aminobutyric acid type B receptor subunit 2 [K04615]
* gpr156 (130427127): probable G-protein coupled receptor 156 [K04617]
* chrna1 (130424588): nicotinic acetylcholine receptor alpha-1 [K04803]
* chrna2b (130434258): nicotinic acetylcholine receptor alpha-2 [K04804]
* chrna2a (130436858): nicotinic acetylcholine receptor alpha-2 [K04804]
* chrna3 (130435417): nicotinic acetylcholine receptor alpha-3 [K04805]
* chrna4b (130410647): nicotinic acetylcholine receptor alpha-4 [K04806]
* 130435278: nicotinic acetylcholine receptor alpha-5 [K04807]
* chrna6 (130440097): nicotinic acetylcholine receptor alpha-6 [K04808]
* 130413740: nicotinic acetylcholine receptor alpha-7 [K04809]
* chrna11 (130415573): nicotinic acetylcholine receptor alpha-7 [K04809]
* chrna7a (130423061): nicotinic acetylcholine receptor alpha-7 [K04809]
* chrna8 (130433613): nicotinic acetylcholine receptor alpha-7 [K04809]
* chrna9a (130407195): nicotinic acetylcholine receptor alpha-9 [K04810]
* 130438459: nicotinic acetylcholine receptor alpha-9 [K04810]
* 130407740: nicotinic acetylcholine receptor alpha-10 [K04811]
* chrna10a (130428210): nicotinic acetylcholine receptor alpha-10 [K04811]
* chrnb1l (130420606): nicotinic acetylcholine receptor beta-1 [K04812]
* chrnb1 (130422260): nicotinic acetylcholine receptor beta-1 [K04812]
* chrnb2 (130433131): nicotinic acetylcholine receptor beta-2 [K04813]
* chrnb5b (130438130): nicotinic acetylcholine receptor beta-2 [K04813]
* chrnb5a (130440186): nicotinic acetylcholine receptor beta-2 [K04813]
* chrnb3a (130433628): nicotinic acetylcholine receptor beta-3 [K04814]
* chrnb3b (130438120): nicotinic acetylcholine receptor beta-3 [K04814]
* chrnb4 (130435399): nicotinic acetylcholine receptor beta-4 [K04815]
* chrnd (130413310): nicotinic acetylcholine receptor delta [K04816]
* chrne (130419816): nicotinic acetylcholine receptor epsilon [K04817]
* chrng (130417415): nicotinic acetylcholine receptor gamma [K04818]
* 130411468: trace amine-associated receptor 13c-like [K05051]
* 130411508: trace amine-associated receptor 13c-like [K05051]
* 130411509: trace amine-associated receptor 13c-like [K05051]
* 130412101: trace amine-associated receptor 13c-like [K05051]
* 130412102: trace amine-associated receptor 13c-like [K05051]
* 130412103: trace amine-associated receptor 6-like [K05051]
* 130412104: trace amine-associated receptor 13c-like [K05051]
* 130412105: trace amine-associated receptor 6-like [K05051]
* 130413875: trace amine-associated receptor 4-like [K05051]
* 130431854: trace amine-associated receptor 13c-like [K05051]
* taar10 (130433978): trace amine-associated receptor 10 [K05051]
* 130433980: trace amine-associated receptor 1-like [K05051]
* 130433981: trace amine-associated receptor 1-like [K05051]
* taar11 (130433982): trace amine-associated receptor 11 [K05051]
* 130433983: trace amine-associated receptor 4-like [K05051]
* 130434242: trace amine-associated receptor 1-like [K05051]
* taar14a (130434513): trace amine associated receptor 14a [K05051]
* 130434518: trace amine-associated receptor 13c-like [K05051]
* 130434626: trace amine-associated receptor 13c-like [K05051]
* 130434660: trace amine-associated receptor 1-like [K05051]
* 130434663: trace amine-associated receptor 1-like [K05051]
* 130434664: trace amine-associated receptor 13c-like [K05051]
* 130434671: trace amine-associated receptor 13c-like [K05051]
* 130434679: trace amine-associated receptor 4-like [K05051]
* 130434686: trace amine-associated receptor 4-like [K05051]
* 130434687: trace amine-associated receptor 13c-like [K05051]
* 130434695: trace amine-associated receptor 4-like [K05051]
* taar1b (130434696): trace amine-associated receptor 1b [K05051]
* 130434712: trace amine-associated receptor 13c-like [K05051]
* nmur3 (130410427): neuromedin-U receptor 2 [K05052]
* nmur1b (130417175): neuromedin-U receptor 1 [K05052]
* nmur1a (130430386): neuromedin-U receptor 1 [K05052]
* mchr2a (130432671): melanin-concentrating hormone receptor 2 [K05054]
* mchr2b (130438226): melanin-concentrating hormone receptor 1 [K05054]
* lepr (130424786): leptin receptor [K05062]
* 130433355: growth hormone receptor [K05080]
* ghra (130439919): growth hormone receptor [K05080]
* prlra (130408437): prolactin receptor [K05081]
* gabra3 (130408096): gamma-aminobutyric acid receptor subunit alpha [K05175]
* gabra1 (130408106): gamma-aminobutyric acid receptor subunit alpha [K05175]
* gabra6b (130408107): gamma-aminobutyric acid receptor subunit alpha [K05175]
* gabra5 (130424299): gamma-aminobutyric acid receptor subunit alpha [K05175]
* gabra2a (130431412): gamma-aminobutyric acid receptor subunit alpha [K05175]
* gabra4 (130437904): gamma-aminobutyric acid receptor subunit alpha [K05175]
* 130438310: gamma-aminobutyric acid receptor subunit alpha [K05175]
* gabra6a (130438452): gamma-aminobutyric acid receptor subunit alpha [K05175]
* 130407891: gamma-aminobutyric acid receptor subunit beta [K05181]
* gabrb3 (130424298): gamma-aminobutyric acid receptor subunit beta [K05181]
* gabrb1 (130432151): gamma-aminobutyric acid receptor subunit beta [K05181]
* gabrb2a (130438451): gamma-aminobutyric acid receptor subunit beta [K05181]
* gabrd (130407165): gamma-aminobutyric acid receptor subunit delta [K05184]
* gabrg2 (130407674): gamma-aminobutyric acid receptor subunit gamma [K05186]
* 130424637: gamma-aminobutyric acid receptor subunit gamma [K05186]
* gabrg1 (130432153): gamma-aminobutyric acid receptor subunit gamma [K05186]
* gabrzb (130431545): gamma-aminobutyric acid receptor subunit pi [K05189]
* gabrp (130438091): gamma-aminobutyric acid receptor subunit pi [K05189]
* gabrz (130439512): gamma-aminobutyric acid receptor subunit pi [K05189]
* gabrr3a (130411693): gamma-aminobutyric acid receptor subunit rho [K05190]
* 130412925: gamma-aminobutyric acid receptor subunit rho [K05190]
* gabrr1 (130433851): gamma-aminobutyric acid receptor subunit rho [K05190]
* gabrr2b (130433855): gamma-aminobutyric acid receptor subunit rho [K05190]
* 130436486: gamma-aminobutyric acid receptor subunit rho [K05190]
* gabrr2a (130436880): gamma-aminobutyric acid receptor subunit rho [K05190]
* gabrb4 (130408173): gamma-aminobutyric acid receptor subunit theta [K05192]
* glra1 (130437821): glycine receptor subunit alphaZ1 [K05193]
* glra2 (130427293): glycine receptor alpha-2 [K05194]
* glra3 (130407655): glycine receptor alpha-3 [K05195]
* glrba (130436756): glycine receptor, beta a [K05196]
* glrbb (130438422): glycine receptor, beta b [K05196]
* gria1b (130407690): glutamate receptor 1 [K05197]
* gria1a (130437611): glutamate receptor 1 [K05197]
* gria2a (130436189): glutamate receptor 2 [K05198]
* gria2b (130437682): glutamate receptor 2 [K05198]
* gria3a (130418853): glutamate receptor 3 [K05199]
* gria3b (130437691): glutamate receptor 3 [K05199]
* gria4b (130407530): glutamate receptor 4 [K05200]
* gria4a (130428420): glutamate receptor 4 [K05200]
* grik1a (130411471): glutamate receptor, ionotropic kainate 1 [K05201]
* 130428375: glutamate receptor, ionotropic kainate 1 [K05201]
* 130420601: glutamate receptor, ionotropic kainate 2 [K05202]
* grik3 (130432510): glutamate receptor, ionotropic kainate 3 [K05203]
* grik4 (130428560): glutamate receptor, ionotropic kainate 4 [K05204]
* 130415389: glutamate receptor, ionotropic kainate 5 [K05205]
* grik5 (130433457): glutamate receptor, ionotropic kainate 5 [K05205]
* grid1a (130437066): glutamate receptor delta-1 subunit [K05206]
* grid1b (130439314): glutamate receptor delta-1 subunit [K05206]
* grid2 (130440239): glutamate receptor delta-2 subunit [K05207]
* grin1a (130407625): glutamate receptor ionotropic, NMDA 1 [K05208]
* grin1b (130418856): glutamate receptor ionotropic, NMDA 1 [K05208]
* grin2ab (130414323): glutamate receptor ionotropic, NMDA 2A [K05209]
* grin2aa (130426889): glutamate receptor ionotropic, NMDA 2A [K05209]
* grin2ca (130426565): glutamate receptor ionotropic, NMDA 2C [K05211]
* grin2cb (130439234): glutamate receptor ionotropic, NMDA 2C [K05211]
* grin2da (130415602): glutamate receptor ionotropic, NMDA 2D [K05212]
* grin2db (130433452): glutamate receptor ionotropic, NMDA 2D [K05212]
* grin3a (130412114): glutamate receptor ionotropic, NMDA 3A [K05213]
* grin3bb (130410391): glutamate receptor ionotropic, NMDA 3B [K05214]
* grin3ba (130417859): glutamate receptor ionotropic, NMDA 3B [K05214]
* p2rx2 (130419744): P2X purinoceptor 2 [K05216]
* p2rx4a (130407757): P2X purinoceptor 4 [K05218]
* p2rx4b (130439875): P2X purinoceptor 4 [K05218]
* p2rx5 (130419404): P2X purinoceptor 5 [K05219]
* p2rx8 (130428153): P2X purinoceptor 5 [K05219]
* p2rx7 (130439874): P2X purinoceptor 7 [K05220]
* trpv1 (130418997): transient receptor potential cation channel subfamily V member 1 [K05222]
* nmbb (130428960): neuromedin B [K05223]
* nmba (130435659): neuromedin B [K05223]
* grp (130407808): gastrin-releasing peptide [K05224]
* apln (130438259): apelin [K05225]
* cckb (130415634): cholecystokinin [K05226]
* ccka (130432312): cholecystokinin [K05226]
* 130410521: endothelin-3 [K05227]
* pomcb (130434303): proopiomelanocortin [K05228]
* pomca (130436622): proopiomelanocortin [K05228]
* pmch (130421246): pro-melanin-concentrating hormone [K05229]
* npy (130415382): neuropeptide Y [K05232]
* nts (130436023): neurotensin [K05235]
* sst1.1 (130428880): somatostatin [K05237]
* sst5 (130428887): somatostatin [K05237]
* sst1.2 (130429060): somatostatin [K05237]
* tac3a (130409797): tachykinin 3 [K05240]
* tac3b (130424958): tachykinin 3 [K05240]
* 130419010: arginine vasopressin [K05242]
* avp (130440208): arginine vasopressin [K05242]
* oxt (130419450): oxytocin-neurophysin 1 [K05243]
* gal (130414079): galanin [K05244]
* gall (130439408): galanin [K05244]
* hcrt (130425828): hypocretin (orexin) neuropeptide [K05246]
* npffl (130410477): neuropeptide FF-amide peptide [K05247]
* uts2a (130409604): urotensin 2 [K05248]
* uts2b (130410754): urotensin 2 [K05248]
* nmu (130433945): neuromedin U [K05249]
* 130409544: thyrotropin subunit beta [K05251]
* tshba (130424825): thyrotropin subunit beta [K05251]
* gnrh2 (130407611): gonadotropin-releasing hormone [K05252]
* gnrh3 (130436997): gonadotropin-releasing hormone [K05252]
* trh (130407051): thyrotropin-releasing hormone [K05253]
* ghrl (130424823): ghrelin [K05254]
* crhb (130413369): corticotropin-releasing hormone [K05256]
* crha (130418468): corticotropin-releasing hormone [K05256]
* ucn3l (130421135): urocortin 2/3 [K05257]
* gip (130439548): gastric inhibitory polypeptide [K05258]
* gcgb (130427790): glucagon [K05259]
* ghrh (130410469): growth hormone-releasing hormone [K05260]
* pth1b (130427449): parathyroid hormone [K05261]
* adcyap1b (130417786): pituitary adenylate cyclase-activating polypeptide [K05262]
* adcyap1a (130424029): pituitary adenylate cyclase-activating polypeptide [K05262]
* vipb (130410676): vasoactive intestinal peptide [K05264]
* vip (130431943): vasoactive intestinal peptide [K05264]
* mlnr (130428304): motilin receptor [K05266]
* npb (130430045): preproneuropeptide B [K05267]
* prlh (130427594): prolactin-releasing peptide [K05269]
* lepb (130421288): leptin [K05424]
* lepa (130435344): leptin [K05424]
* gh1 (130426859): growth hormone [K05438]
* smtla (130435547): growth hormone [K05438]
* prl2 (130421197): prolactin [K05439]
* thraa (130425694): thyroid hormone receptor alpha-A isoform X1 [K05547]
* thrab (130438580): thyroid hormone receptor alpha isoform X1 [K05547]
* tspo (130424650): translocator protein [K05770]
* 130407474: glucocorticoid receptor-like isoform X1 [K05771]
* nr3c1 (130437767): glucocorticoid receptor [K05771]
* 130407234: D(1) dopamine receptor [K05840]
* drd7 (130419840): dopamine receptor D7 [K05840]
* 130437096: D(1C) dopamine receptor [K05840]
* drd5a (130438001): D(1B) dopamine receptor [K05840]
* 130439150: D(1C) dopamine receptor-like [K05840]
* 130439189: D(5)-like dopamine receptor [K05840]
* 130421087: islet amyloid polypeptide [K08039]
* thrb (130416092): thyroid hormone receptor beta isoform X1 [K08362]
* kiss1ra (130416643): KISS1 receptor a [K08374]
* kiss1rb (130420035): KISS1 receptor b isoform X1 [K08374]
* 130418743: LOW QUALITY PROTEIN: neuropeptide FF receptor 2 [K08375]
* npffr2a (130419470): neuropeptide FF receptor 2a [K08375]
* npbwr2b (130409537): neuropeptides B/W receptor type 2b [K08377]
* qrfpra (130431663): pyroglutamylated RF-amide peptide receptor isoform X1 [K08378]
* qrfprb (130438695): pyroglutamylated RF-amide peptide receptor [K08378]
* p2ry8 (130427688): P2Y purinoceptor 8 [K08386]
* 130426116: P2Y purinoceptor 11-like [K08387]
* p2ry11 (130426117): P2Y purinoceptor 11 [K08387]
* p2ry13 (130428298): P2Y purinoceptor 13 isoform X1 [K08388]
* rxfp3 (130408144): relaxin-3 receptor 1 [K08397]
* rxfp3.3b (130413741): relaxin-3 receptor 1 [K08397]
* rxfp3.2a (130417926): relaxin-3 receptor 1 [K08397]
* rxfp3.3a1 (130428457): relaxin-3 receptor 1 [K08397]
* rxfp3.2b (130430316): relaxin family peptide receptor 3.2b [K08397]
* rxfp3.3a3 (130435946): LOW QUALITY PROTEIN: relaxin-3 receptor 1 [K08397]
* lhb (130431548): lutropin subunit beta [K08521]
* cga (130436833): glycoprotein hormones alpha chain [K08522]
* agt (130431911): angiotensinogen [K09821]
* 130414356: calcitonin [K12332]
* calca (130423821): calcitonin [K12332]
* adma (130424516): adrenomedullin [K12333]
* pdyn (130409834): proenkephalin B (prodynorphin) [K15840]
* edn1 (130415681): endothelin-1 [K16366]
* pgrmc1 (130407899): membrane-associated progesterone receptor component 1 [K17278]
* pgrmc2 (130437354): membrane-associated progesterone receptor component 2 [K17278]
* rln1 (130408491): relaxin 3 [K22000]
* rln3b (130410731): relaxin 3 [K22000]
* rln3a (130426349): relaxin 3 [K22000]
* insl5a (130425114): insulin-like 5 [K22001]
* ucn1 (130434590): urocortin [K23142]
* pth2 (130437334): tuberoinfundibular peptide of 39 residues [K23143]
* uts2d (130429392): urotensin-2B [K24267]
* apela (130413947): apelin receptor early endogenous ligand [K25355]
* lypd6 (130427651): Ly-6/uPAR domain-containing protein 6 [K25367]
* lypd6b (130427854): Ly-6/uPAR domain-containing protein 6B [K25368]
* gpha2 (130428906): glycoprotein hormone alpha-2 [K25483]
* 130431957: glycoprotein hormone beta-5 [K25484]
* gphb5 (130431961): glycoprotein hormone beta-5 [K25484]
* npvf (130416099): pro-FMRFamide-related neuropeptide VF [K25692]
* spx (130421243): spexin [K25694]
* paqr9 (130424780): membrane progestin receptor epsilon [K26170]
* ogfr (130409076): opioid growth factor receptor [K27951]
* 130410752: opioid growth factor receptor-like protein 1 [K27951]
* ogfrl1 (130431444): opioid growth factor receptor-like protein 1 [K27951]
